A KEGG organism pathway
Organism: Gordonia mangrovi (Prokaryotes > Bacteria > Actinomycetota > Gordonia)
Genes are placed on KEGG's reference pathway by orthology. The organism may not use every step.

Reactions:
di-trans,poly-cis-Undecaprenyl diphosphate => di-trans,poly-cis-Undecaprenyl phosphate. di-trans,poly-cis-Undecaprenyl diphosphate + H2O <=> di-trans,poly-cis-Undecaprenyl phosphate + Orthophosphate (R05627, EC 3.6.1.27). Catalysed by undecaprenyl-diphosphatase: NWF22_22230.
UDP-N-acetyl-D-glucosamine + di-trans,poly-cis-Undecaprenyl phosphate => N-Acetyl-alpha-D-glucosaminyl-diphospho-ditrans,octacis-undecaprenol. UDP-N-acetyl-D-glucosamine + di-trans,poly-cis-Undecaprenyl phosphate <=> N-Acetyl-alpha-D-glucosaminyl-diphospho-ditrans,octacis-undecaprenol + UMP (R12859, EC 2.7.8.33). Catalysed by UDP-GlcNAc:undecaprenyl-phosphate/decaprenyl-phosphate GlcNAc-1-phosphate transferase: NWF22_19625.

The pathway described above: Teichoic acid biosynthesis - Gordonia mangrovi
KEGG pathway gmg00552
Class: Metabolism > Glycan biosynthesis and metabolism
